# Amino acid metabolism > biosynthesis > glutamate family > glutamate-derived amino acids > arginine > carbamoyl phosphate synthetase heterodimer

Organism: Vanilla planifolia
Source: MapMan bin assignment (PLAZA 5.0)

Amino acid metabolism > biosynthesis > glutamate family > glutamate-derived amino acids > arginine > carbamoyl phosphate synthetase heterodimer > large subunit (1):
HPP92_005503

Amino acid metabolism > biosynthesis > glutamate family > glutamate-derived amino acids > arginine > carbamoyl phosphate synthetase heterodimer > small subunit (2):
HPP92_024507 HPP92_024510

Identifier: 4.1.1.1.2.1
Parent bin: Amino acid metabolism > biosynthesis > glutamate family > glutamate-derived amino acids > arginine
Child terms with annotated genes: Amino acid metabolism > biosynthesis > glutamate family > glutamate-derived amino acids > arginine > carbamoyl phosphate synthetase heterodimer > large subunit (1); Amino acid metabolism > biosynthesis > glutamate family > glutamate-derived amino acids > arginine > carbamoyl phosphate synthetase heterodimer > small subunit (2)
